MapMan bin: Cell wall organisation > cutin and suberin > biosynthesis regulation
Species: Olea europaea
Database: MapMan bin assignment (PLAZA 5.0)
Identifier: 21.9.3
Parent bin: Cell wall organisation > cutin and suberin
Child terms with annotated genes: Cell wall organisation > cutin and suberin > biosynthesis regulation > transcription factor (SHN) (8); Cell wall organisation > cutin and suberin > biosynthesis regulation > regulatory protein (CFL) (2)

Cell wall organisation > cutin and suberin > biosynthesis regulation > transcription factor (SHN) (8):
Oeu000430.1, Oeu000431.1, Oeu007510.1, Oeu007511.1, Oeu033480.1, Oeu033536.1, Oeu041034.1, Oeu042711.1

Cell wall organisation > cutin and suberin > biosynthesis regulation > regulatory protein (CFL) (2):
- Oeu003280.1
- Oeu019428.1
